Ribosome 30S subunit in Maribius THAF1

Genome GCF_009363795.1 (Alphaproteobacteria); 20 of 21 orthologous groups present.

- RpsA, Ribosomal protein S1 (COG0539): FIU81_RS12000 (WP_124111251.1, 559 aa)
- RpsB, Ribosomal protein S2 (COG0052): FIU81_RS06995 (WP_124112842.1, 288 aa)
- RpsC, Ribosomal protein S3 (COG0092): FIU81_RS02920 (WP_124111448.1, 235 aa)
- RpsD, Ribosomal protein S4 or related protein (COG0522): FIU81_RS12720 (WP_124110712.1, 206 aa)
- RpsE, Ribosomal protein S5 (COG0098): FIU81_RS02980 (WP_124111460.1, 192 aa)
- RpsF, Ribosomal protein S6 (COG0360): FIU81_RS05985 (WP_124112655.1, 118 aa)
- RpsG, Ribosomal protein S7 (COG0049): FIU81_RS02870 (WP_124111360.1, 156 aa)
- RpsH, Ribosomal protein S8 (COG0096): FIU81_RS02965 (WP_124111457.1, 130 aa)
- RpsI, Ribosomal protein S9 (COG0103): FIU81_RS07710 (WP_124113027.1, 167 aa)
- RpsJ, Ribosomal protein S10 (COG0051): FIU81_RS02885 (WP_124111441.1, 106 aa)
- RpsK, Ribosomal protein S11 (COG0100): FIU81_RS03020 (WP_124111467.1, 130 aa)
- RpsL, Ribosomal protein S12 (COG0048): FIU81_RS02865 (WP_076980154.1, 123 aa)
- RpsM, Ribosomal protein S13 (COG0099): FIU81_RS03015 (WP_124111466.1, 122 aa)
- RpsN, Ribosomal protein S14 (COG0199): FIU81_RS02960 (WP_124111456.1, 101 aa)
- RpsO, Ribosomal protein S15P/S13E (COG0184): FIU81_RS14160 (WP_124110434.1, 89 aa)
- RpsP, Ribosomal protein S16 (COG0228): FIU81_RS03775 (WP_124111953.1, 132 aa)
- RpsQ, Ribosomal protein S17 (COG0186): FIU81_RS02940 (WP_124111452.1, 108 aa)
- RpsS, Ribosomal protein S19 (COG0185): FIU81_RS02910 (WP_124111446.1, 92 aa)
- RpsT, Ribosomal protein S20 (COG0268): FIU81_RS16260 (WP_124110052.1, 87 aa)
- RpsU, Ribosomal protein S21 (COG0828): FIU81_RS13680 (WP_007426337.1, 68 aa)
Not found in this genome: RpsR (COG0238)
